Organism: Brassica oleracea
Source: PlantRegMap
Method: promoter motif matches that lie in conserved elements or pass the FunTFBS conservation filter

Targets with a functional binding site (FunTFBS) (17):
LOC106340174, LOC106315196, LOC106337296, LOC106320531, LOC106294479, LOC106328290, LOC106294940, LOC106306078, LOC106297817, LOC106304580, LOC106340736, LOC106327970, LOC106313735, LOC106343282, LOC106292470, LOC106311339, LOC106329149

Targets with a motif in a conserved element (105):
LOC106339984, LOC106295093, LOC106312391, LOC106300164, LOC106319858, LOC106306000, LOC106309639, LOC106325077, LOC106298492, LOC106295502, TRNAY-GUA, LOC106299138, LOC106336452, LOC106318425, LOC106332072, LOC106332437, LOC106292966, LOC106308059, LOC106314925, LOC106342291, LOC106343593, LOC106300064, LOC106325983, LOC106311561, LOC106311837,
LOC106308326, LOC106332276, LOC106317935, LOC106318285, LOC106341323, LOC106293714, LOC106331434, LOC106311564, LOC106301166, LOC106310487, LOC106303382, LOC106299728, LOC106331558, LOC106336928, LOC106305833, LOC106335333, LOC106323828, LOC106341343, LOC106307038, LOC106327271, LOC106329765, LOC106293007, LOC106312523, LOC106344025, LOC106334581,
LOC106327477, LOC106294610, LOC106318178, LOC106324934, LOC106294128, LOC106342478, LOC106326187, LOC106299535, LOC106317171, LOC106326158, LOC106328838, LOC106318356, LOC106316766, LOC106335447, LOC106328079, LOC106300895, LOC106306474, LOC106296017, LOC106300276, LOC106340755, LOC106317101, LOC106318176, LOC106337041, LOC106305586, LOC106324545,
LOC106332806, LOC106316810, LOC106344093, LOC106343575, LOC106305626, LOC106317662, LOC106341543, trnI, LOC106344024, LOC106315576, LOC106319787, LOC106307638, LOC106322678, LOC106327441, LOC106298769, LOC106310293, LOC106300195, LOC106334756, LOC106300165, LOC106328391, LOC106344048, LOC106330452, LOC106300549, LOC106305407, LOC106308853,
LOC106341964, LOC106324870, LOC106305067, LOC106318424, LOC106332750

Regulon: LOC106326854 targets
Product: myb-related protein 330-like
